Rtn4r
Organism: Rattus norvegicus (translated from human by orthology)
Evidence: text mining, prediction, high-throughput screens or automatic expansion of pathway diagrams; not curated as such by hand
Identifier: Q99M75
Protein name: Reticulon-4 receptor

Text-mined or predicted regulation:
Transcription factors without a cited paper, each regulates transcription of Rtn4r: A0A8I5ZMQ8 [ENCODE-proximal, PAZAR, DoRothEA confidence D]; A6I0N3, Neurod1, Nr2f1, Nr4a1, Setdb1, Smad1, Srebf1, Tfdp1, Thap1, Zkscan1 [ReMap, DoRothEA confidence D]; E2f4, Egr1, Esr1, Ets1, Fos, Foxa1, Mitf [PAZAR, DoRothEA confidence D]; Rad21 [ENCODE-proximal]; Tfap2c [JASPAR, PAZAR, DoRothEA confidence C]; Zbtb7a [ENCODE-proximal, ReMap, DoRothEA confidence D]; Zfp263 [ENCODE-proximal, PAZAR, ReMap, DoRothEA confidence B]